superpathway of glyoxylate cycle and fatty acid degradation

Organism: Zea mays CML52
Source: MaizeGDB_E2P2_CML52 E2P2 pathway table (computationally predicted pathway/genome database)

Identifier: PWY-561
Pathway class: Generation of Precursor Metabolites and Energy
Sub-pathways: glyoxylate cycle; fatty acid β-oxidation II (peroxisome)
Linked pathways: phosphoenolpyruvate -> gluconeogenesis I
Evidence in the reference record: computational

Summary (from the reference record of this pathway):
General Information: This superpathway links the conversion of fatty acids to carbohydrates. The conversion via glyoxylate cycle has been studied primarily in oil seed plants such as castor bean, peanut, sunflower, oilseed rape and the model plant Arabidopsis thaliana where lipids rather than carbohydrates are the major seed storage reserve. In this process fatty acids are converted to soluble carbohydrates, normally sucrose, which is subsequently translocated from lipid storage cells such as seed endosperm to growing seedlings. In some oilseed plants, such as Arabidopsis, which store lipids mainly in cotyledons of embryo instead of in endosperms, the conversion of lipids to sucrose for translocation is less significant. Some evidence suggests that stored lipids are involved in respiration by filling in the TCA cycle with intermediate products of the glyoxylate cycle [PMID 11173291]. At the onset of seed germination, lipids are broken down to fatty acids in the lipid bodies. The derived fatty acids then enter the glyoxysomes, which are specialized form of peroxisomes only present temporarily during seed germination. Within the glyoxysomes, fatty acids are broken down to Acetyl-CoA through fatty acid β-oxidation II (core pathway). Acetyl-CoA then enters the glyoxylate cycle. The net result of the glyoxylate cycle is the conversion of two molecules of acetyl-CoA to one succinate molecule. Succinate is believed to diffuse out of the glyoxysome and is converted to malate in the mitochondrion by sharing some same reactions of the TCA cycle. In the cytosol, malate is further converted to oxaloacetate and enters the gluconeogenesis pathway to produce glucose and ultimately sucrose.

Reaction steps:
1. fumarate + H2O <=> (S)-malate (EC 4.2.1.2; FUMHYDR-RXN)
   enzyme: fumarate hydratase, encoded by Zm00019ab016400, Zm00019ab156150, Zm00019ab169550, Zm00019ab296550
   follows step 13
[fatty acid β-oxidation II (peroxisome)]
2. a 2,3,4-saturated fatty acid + coenzyme A + ATP => a 2,3,4-saturated fatty acyl CoA + diphosphate + AMP (EC 6.2.1; ACYLCOASYN-RXN)
   no enzyme is linked to this step in the database
3. a 2,3,4-saturated fatty acyl CoA + dioxygen => a (2E)-2-enoyl-CoA + hydrogen peroxide (EC 1.3.3.6; RXN-11026)
   enzyme: acyl-CoA oxidase, encoded by Zm00019ab017050, Zm00019ab080840, Zm00019ab119660, Zm00019ab139890, Zm00019ab157660, Zm00019ab160340, Zm00019ab235480, Zm00019ab249370, Zm00019ab363670, Zm00019ab366890, Zm00019ab421250
4. a (2E)-2-enoyl-CoA + H2O <=> a 2,3,4-saturated (3S)-3-hydroxyacyl-CoA (EC 4.2.1.17; ENOYL-COA-HYDRAT-RXN)
   enzyme: enoyl-CoA hydratase, encoded by Zm00019ab022800, Zm00019ab112620, Zm00019ab112690, Zm00019ab112700, Zm00019ab112710, Zm00019ab193540, Zm00019ab227250, Zm00019ab227260, Zm00019ab235390, Zm00019ab235400, Zm00019ab273940, Zm00019ab306600, Zm00019ab328490
5. a 2,3,4-saturated (3S)-3-hydroxyacyl-CoA + NAD+ <=> a 2,3,4-saturated 3-oxoacyl-CoA + NADH + H+ (EC 1.1.1.35; OHACYL-COA-DEHYDROG-RXN)
   enzyme: 3-hydroxyacyl-CoA dehydrogenase, encoded by Zm00019ab193540, Zm00019ab227250, Zm00019ab227260, Zm00019ab273940, Zm00019ab328490, Zm00019ab357100
6. a 2,3,4-saturated 3-oxoacyl-CoA + coenzyme A => a 2,3,4-saturated fatty acyl CoA + acetyl-CoA (EC 2.3.1.16; KETOACYLCOATHIOL-RXN)
   enzyme: acetyl-CoA C-acyltransferase, encoded by Zm00019ab212160, Zm00019ab218030, Zm00019ab248520
[glyoxylate cycle]
7. acetyl-CoA + H2O + oxaloacetate => citrate + coenzyme A + H+ (EC 2.3.3.3, 2.3.3.16, 2.3.3.1; CITSYN-RXN)
   enzyme: citrate (Re)-synthase, encoded by Zm00019ab196290, Zm00019ab196300, Zm00019ab226290, Zm00019ab229170
   follows step 12
8. citrate <=> cis-aconitate + H2O (EC 4.2.1.3; ACONITATEDEHYDR-RXN)
   no enzyme is linked to this step in the database
9. cis-aconitate + H2O <=> D-threo-isocitrate (EC 4.2.1.3; ACONITATEHYDR-RXN)
   no enzyme is linked to this step in the database
10. D-threo-isocitrate => glyoxylate + succinate (EC 4.1.3.1; ISOCIT-CLEAV-RXN)
   enzyme: isocitrate lyase, encoded by Zm00019ab311210
11. acetyl-CoA + H2O + glyoxylate => H+ + (S)-malate + coenzyme A (EC 2.3.3.9; MALSYN-RXN)
   enzyme: malate synthase, encoded by Zm00019ab076760
12. (S)-malate + NAD+ <=> oxaloacetate + NADH + H+ (EC 1.1.1.37; MALATE-DEH-RXN)
   enzyme: (S)-malate dehydrogenase (NAD(+), oxaloacetate-forming), encoded by Zm00019ab040520, Zm00019ab045240, Zm00019ab057550, Zm00019ab072440, Zm00019ab128460, Zm00019ab149080, Zm00019ab169500, Zm00019ab178060, Zm00019ab211670, Zm00019ab284510, Zm00019ab292390, Zm00019ab316180, Zm00019ab331660
13. an electron-transfer quinone + succinate [in] <=> an electron-transfer quinol + fumarate [in] (EC 1.3.5.1; RXN-14971; location: inner membrane (sensu Gram-negative Bacteria))
   enzyme: succinate dehydrogenase, encoded by Zm00019ab039640, Zm00019ab044080, Zm00019ab048590, Zm00019ab054030, Zm00019ab056150, Zm00019ab069720, Zm00019ab094210, Zm00019ab095570, Zm00019ab114530, Zm00019ab163720, Zm00019ab165510, Zm00019ab201620, Zm00019ab209070, Zm00019ab211150, Zm00019ab219070, Zm00019ab251080, Zm00019ab278990, Zm00019ab279060, Zm00019ab287410, Zm00019ab325700, Zm00019ab344180, Zm00019ab362410, Zm00019ab424670, Zm00019ab436000, Zm00019ab443160
   follows step 10
14. oxaloacetate + ATP <=> CO2 + phosphoenolpyruvate + ADP (EC 4.1.1.49; PEPCARBOXYKIN-RXN)
   enzyme: phosphoenolpyruvate carboxykinase (ATP), encoded by Zm00019ab011590, Zm00019ab109820, Zm00019ab191480, Zm00019ab247970, Zm00019ab384730, Zm00019ab416030
   follows step 12

Genes (82): Zm00019ab016400, Zm00019ab156150, Zm00019ab169550, Zm00019ab296550, Zm00019ab017050, Zm00019ab080840, Zm00019ab119660, Zm00019ab139890, Zm00019ab157660, Zm00019ab160340, Zm00019ab235480, Zm00019ab249370, Zm00019ab363670, Zm00019ab366890, Zm00019ab421250, Zm00019ab022800, Zm00019ab112620, Zm00019ab112690, Zm00019ab112700, Zm00019ab112710, Zm00019ab193540, Zm00019ab227250, Zm00019ab227260, Zm00019ab235390, Zm00019ab235400, Zm00019ab273940, Zm00019ab306600, Zm00019ab328490, Zm00019ab357100, Zm00019ab212160, Zm00019ab218030, Zm00019ab248520, Zm00019ab196290, Zm00019ab196300, Zm00019ab226290, Zm00019ab229170, Zm00019ab311210, Zm00019ab076760, Zm00019ab040520, Zm00019ab045240, Zm00019ab057550, Zm00019ab072440, Zm00019ab128460, Zm00019ab149080, Zm00019ab169500, Zm00019ab178060, Zm00019ab211670, Zm00019ab284510, Zm00019ab292390, Zm00019ab316180, Zm00019ab331660, Zm00019ab039640, Zm00019ab044080, Zm00019ab048590, Zm00019ab054030, Zm00019ab056150, Zm00019ab069720, Zm00019ab094210, Zm00019ab095570, Zm00019ab114530, Zm00019ab163720, Zm00019ab165510, Zm00019ab201620, Zm00019ab209070, Zm00019ab211150, Zm00019ab219070, Zm00019ab251080, Zm00019ab278990, Zm00019ab279060, Zm00019ab287410, Zm00019ab325700, Zm00019ab344180, Zm00019ab362410, Zm00019ab424670, Zm00019ab436000, Zm00019ab443160, Zm00019ab011590, Zm00019ab109820, Zm00019ab191480, Zm00019ab247970, Zm00019ab384730, Zm00019ab416030
